Thyroid hormone biosynthesis in Odobenus rosmarus divergens

Class: Hormone biosynthesis. Proteins placed by automatic annotation (unreviewed entries).

Member: NAD(P)H oxidase (H2O2-forming) (EC 1.6.3.1). Genes: DUOX2 (A0A2U3WIV7), DUOX1 (A0A2U3WIW1)
  NADH + O2 + H(+) = H2O2 + NAD(+) [RHEA:11264]
  NADPH + O2 + H(+) = H2O2 + NADP(+) [RHEA:11260]
Member: iodide peroxidase (EC 1.11.1.8). Genes: TPO (A0A2U3W9N9)
  [thyroglobulin]-3-iodo-L-tyrosine + iodide + H2O2 + H(+) = [thyroglobulin]-3,5-diiodo-L-tyrosine + 2 H2O [RHEA:48960]
  [thyroglobulin]-3-iodo-L-tyrosine + [thyroglobulin]-3,5-diiodo-L-tyrosine + H2O2 = [thyroglobulin]-3,3',5-triiodo-L-thyronine + [thyroglobulin]-dehydroalanine + 2 H2O [RHEA:48968]
  2 iodide + H2O2 + 2 H(+) = diiodine + 2 H2O [RHEA:23336]
  [thyroglobulin]-L-tyrosine + iodide + H2O2 + H(+) = [thyroglobulin]-3-iodo-L-tyrosine + 2 H2O [RHEA:48956]
  2 [thyroglobulin]-3,5-diiodo-L-tyrosine + H2O2 = [thyroglobulin]-L-thyroxine + [thyroglobulin]-dehydroalanine + 2 H2O [RHEA:48964]
